Organism: Antarcticibacterium flavum. Proteins placed by automatic annotation (unreviewed entries).

Member: UDP-glucose--hexose-1-phosphate uridylyltransferase (EC 2.7.7.12). Genes: FHG64_04590 (A0A5B7X0G5)
  alpha-D-galactose 1-phosphate + UDP-alpha-D-glucose = alpha-D-glucose 1-phosphate + UDP-alpha-D-galactose [RHEA:13989]

Pathway: galactose metabolism (carbohydrate metabolism) in Antarcticibacterium flavum.
